LPS lipid A biosynthesis in Tropicimonas sediminicola

Class: Bacterial outer membrane biogenesis. Proteins placed by automatic annotation (unreviewed entries).

Member: UDP-N-acetylglucosamine diphosphorylase (EC 2.7.7.23); glucosamine-1-phosphate N-acetyltransferase (EC 2.3.1.157). Genes: glmU (SAMN05421757_103395, A0A239HFP2)
  N-acetyl-alpha-D-glucosamine 1-phosphate + UTP + H(+) = UDP-N-acetyl-alpha-D-glucosamine + diphosphate [RHEA:13509]
  alpha-D-glucosamine 1-phosphate + acetyl-CoA = N-acetyl-alpha-D-glucosamine 1-phosphate + CoA + H(+) [RHEA:13725]
Member: UDP-3-O-(3-hydroxymyristoyl)glucosamine N-acyltransferase (EC 2.3.1.191). Genes: lpxD (SAMN05421757_102139, A0A239EHD5)
  a UDP-3-O-[(3R)-3-hydroxyacyl]-alpha-D-glucosamine + a (3R)-hydroxyacyl-[ACP] = a UDP-2-N,3-O-bis[(3R)-3-hydroxyacyl]-alpha-D-glucosamine + holo-[ACP] + H(+) [RHEA:53836]
